MapMan bin: Protein biosynthesis > mRNA quality control > NGD No-Go Decay > peptidyl-tRNA hydrolase (VMS1)
Species: Oryza sativa ssp. japonica
Database: MapMan bin assignment (PLAZA 5.0)
Identifier: 17.3.3.3
Parent bin: Protein biosynthesis > mRNA quality control > NGD No-Go Decay

Genes assigned to this bin (1):
- LOC4336732 (ankyrin repeat and zinc finger domain-containing protein 1)
